L-tryptophan biosynthesis in Acetobacter oryzoeni

Class: Amino-acid biosynthesis. Proteins placed by automatic annotation (unreviewed entries).

Sub-pathway: L-tryptophan from chorismate
Step 1 of 5: anthranilate synthase (EC 4.1.3.27). Genes: trpE (EOV40_005665, A0A5B9GGY4)
  chorismate + L-glutamine = anthranilate + pyruvate + L-glutamate + H(+) [RHEA:21732]
Step 2 of 5: anthranilate phosphoribosyltransferase (EC 2.4.2.18). Genes: trpD (EOV40_005655, A0A5B9GGD0)
  N-(5-phospho-beta-D-ribosyl)anthranilate + diphosphate = 5-phospho-alpha-D-ribose 1-diphosphate + anthranilate [RHEA:11768]
Step 3 of 5: phosphoribosylanthranilate isomerase (EC 5.3.1.24). Genes: trpF (EOV40_010415, A0A5B9GIE8)
  N-(5-phospho-beta-D-ribosyl)anthranilate = 1-(2-carboxyphenylamino)-1-deoxy-D-ribulose 5-phosphate [RHEA:21540]
Step 4 of 5: indole-3-glycerol-phosphate synthase (EC 4.1.1.48). Genes: trpC (EOV40_005650, A0A5B9GLU4)
  1-(2-carboxyphenylamino)-1-deoxy-D-ribulose 5-phosphate + H(+) = (1S,2R)-1-C-(indol-3-yl)glycerol 3-phosphate + CO2 + H2O [RHEA:23476]
Step 5 of 5: tryptophan synthase (EC 4.2.1.20). Genes: trpB (EOV40_001580, A0A5B9GF10), trpA (EOV40_001585, A0A5B9GH34)
  (1S,2R)-1-C-(indol-3-yl)glycerol 3-phosphate + L-serine = D-glyceraldehyde 3-phosphate + L-tryptophan + H2O [RHEA:10532]
